Pathway: Ribosome - Companilactobacillus alimentarius
KEGG pathway lali03010
Organism: Companilactobacillus alimentarius (Prokaryotes > Bacteria > Bacilli > Companilactobacillus)
The steps and any description are KEGG's general ones. This genome's genes are matched to them by orthology.
Class: Genetic Information Processing > Translation

Genes:
- LA20249_00245: 16S ribosomal RNA [K01977]
- LA20249_04775: 16S ribosomal RNA [K01977]
- LA20249_08420: 16S ribosomal RNA [K01977]
- LA20249_09385: 16S ribosomal RNA [K01977]
- LA20249_00250: 23S ribosomal RNA [K01980]
- LA20249_04760: 23S ribosomal RNA [K01980]
- LA20249_08425: 23S ribosomal RNA [K01980]
- LA20249_09400: 23S ribosomal RNA [K01980]
- rrf (LA20249_00255): 5S ribosomal RNA [K01985]
- rrf (LA20249_04755): 5S ribosomal RNA [K01985]
- rrf (LA20249_08430): 5S ribosomal RNA [K01985]
- rrf (LA20249_09405): 5S ribosomal RNA [K01985]
- LA20249_03850: 30S ribosomal protein S2 [K02967]
- LA20249_10535: 30S ribosomal protein S3 [K02982]
- LA20249_01550: 30S ribosomal protein S4 [K02986]
- LA20249_10590: 30S ribosomal protein S5 [K02988]
- LA20249_08330: 30S ribosomal protein S6 [K02990]
- LA20249_10485: 30S ribosomal protein S7 [K02992]
- LA20249_10575: 30S ribosomal protein S8 [K02994]
- LA20249_10670: 30S ribosomal protein S9 [K02996]
- LA20249_10630: 30S ribosomal protein S11 [K02948]
- LA20249_10480: 30S ribosomal protein S12 [K02950]
- LA20249_10625: 30S ribosomal protein S13 [K02952]
- LA20249_06630: 30S ribosomal protein S14 [K02954]
- rpsN (LA20249_10570): 30S ribosomal protein S14 [K02954]
- LA20249_10735: 30S ribosomal protein S14 [K02954]
- LA20249_01855: 30S ribosomal protein S15 [K02956]
- LA20249_03960: 30S ribosomal protein S16 [K02959]
- LA20249_10550: 30S ribosomal protein S17 [K02961]
- LA20249_08340: 30S ribosomal protein S18 [K02963]
- LA20249_10525: 30S ribosomal protein S19 [K02965]
- LA20249_01850: 30S ribosomal protein S20 [K02968]
- LA20249_03235: 30S ribosomal protein S21 [K02970]
- LA20249_11025: 50S ribosomal protein L1 [K02863]
- LA20249_10520: 50S ribosomal protein L2 [K02886]
- LA20249_10505: 50S ribosomal protein L3 [K02906]
- LA20249_10510: 50S ribosomal protein L4 [K02926]
- LA20249_10565: 50S ribosomal protein L5 [K02931]
- LA20249_10580: 50S ribosomal protein L6 [K02933]
- LA20249_08355: 50S ribosomal protein L9 [K02939]
- LA20249_11030: 50S ribosomal protein L10 [K02864]
- LA20249_11020: 50S ribosomal protein L11 [K02867]
- LA20249_11035: 50S ribosomal protein L7/L12 [K02935]
- LA20249_10665: 50S ribosomal protein L13 [K02871]
- LA20249_10555: 50S ribosomal protein L14 [K02874]
- LA20249_10600: 50S ribosomal protein L15 [K02876]
- LA20249_10540: 50S ribosomal protein L16 [K02878]
- LA20249_10640: 50S ribosomal protein L17 [K02879]
- LA20249_10585: 50S ribosomal protein L18 [K02881]
- LA20249_03945: 50S ribosomal protein L19 [K02884]
- LA20249_04335: 50S ribosomal protein L20 [K02887]
- LA20249_04140: 50S ribosomal protein L21 [K02888]
- LA20249_10530: 50S ribosomal protein L22 [K02890]
- LA20249_10515: 50S ribosomal protein L23 [K02892]
- LA20249_10560: 50S ribosomal protein L24 [K02895]
- LA20249_04130: 50S ribosomal protein L27 [K02899]
- LA20249_04005: 50S ribosomal protein L28 [K02902]
- LA20249_10545: 50S ribosomal protein L29 [K02904]
- LA20249_10595: 50S ribosomal protein L30 [K02907]
- LA20249_06255: 50S ribosomal protein L31 [K02909]
- LA20249_02295: 50S ribosomal protein L32 [K02911]
- LA20249_04215: 50S ribosomal protein L33 [K02913]
- LA20249_10730: 50S ribosomal protein L33 [K02913]
- LA20249_11005: 50S ribosomal protein L33 [K02913]
- LA20249_08295: 50S ribosomal protein L34 [K02914]
- LA20249_04340: 50S ribosomal protein L35 [K02916]
- LA20249_10620: 50S ribosomal protein L36 [K02919]
